Chromatin organisation > nucleosome remodeling > SWI/SNF chromatin remodeling complexes > BAF-type modules > component GLTSCR
Triticum dicoccoides, MapMan bin assignment (PLAZA 5.0)

Identifier: 12.4.1.2.4
Parent bin: Chromatin organisation > nucleosome remodeling > SWI/SNF chromatin remodeling complexes > BAF-type modules

Genes assigned to this bin (3):
- TRIDC2BG044230
- TRIDC5BG019660
- TRIDC5AG016730
